C4 photosynthetic carbon assimilation cycle, NADP-ME type

Organism: Capsella grandiflora
Source: CgrandifloraCyc enzyme list, placed on PMN pathways by enzyme name (computationally predicted pathway/genome database)

Steps:
1. pyruvate + phosphate + ATP <=> H+ + phosphoenolpyruvate + AMP + diphosphate (EC 2.7.9.1; PYRUVATEORTHOPHOSPHATE-DIKINASE-RXN)
   enzyme: pyruvate phosphate dikinase, encoded by Cagra.7290s0002, Cagra.3366s0024
   follows step 6, 5
2. phosphoenolpyruvate + hydrogen carbonate => phosphate + oxaloacetate (EC 4.1.1.31; PEPCARBOX-RXN)
   enzyme: phosphoenolpyruvate carboxylase, encoded by Cagra.2383s0011, Cagra.0007s0038, Cagra.0613s0005, Cagra.0202s0052, Cagra.11546s0008
3. H+ + NADPH + oxaloacetate <=> (S)-malate + NADP+ (EC 1.1.1.82; MALATE-DEHYDROGENASE-NADP+-RXN)
   enzyme: malate dehydrogenase (NADP), encoded by Cagra.0891s0027, Cagra.0288s0011, Cagra.6738s0002, Cagra.7094s0017, Cagra.8477s0001
4. (S)-malate => (S)-malate [out] (TRANS-RXN-374)
   no enzyme is linked to this step in the database
5. (S)-malate + NADP+ => pyruvate + CO2 + NADPH (EC 1.1.1.40; MALIC-NADP-RXN)
   enzyme: malate dehydrogenase, encoded by Cagra.10413s0002, Cagra.0882s0005, Cagra.0891s0027, Cagra.4138s0017, Cagra.7229s0002, Cagra.0288s0011, Cagra.1671s0058, Cagra.4456s0004, Cagra.0244s0002, Cagra.6738s0002, Cagra.1472s0006, Cagra.7094s0017, Cagra.2412s0001, Cagra.8477s0001
   follows step 3
6. pyruvate [in] => pyruvate [out] (TRANS-RXN0-570; location: inner membrane (sensu Gram-negative Bacteria))
   no enzyme is linked to this step in the database
7. hydrogen carbonate + H+ <=> CO2 + H2O (EC 4.2.1.1; RXN0-5224)
   enzyme: carbonic anhydrase, encoded by Cagra.1561s0015, Cagra.16466s0001, Cagra.3166s0077, Cagra.3108s0002, Cagra.1062s0037, Cagra.1062s0039, Cagra.3628s0001, Cagra.10221s0022, Cagra.1777s0030, Cagra.0878s0003, Cagra.4247s0008, Cagra.14769s0001, Cagra.5862s0020, Cagra.1637s0014, Cagra.1637s0016, Cagra.1952s0001

Genes (37): Cagra.7290s0002, Cagra.3366s0024, Cagra.2383s0011, Cagra.0007s0038, Cagra.0613s0005, Cagra.0202s0052, Cagra.11546s0008, Cagra.0891s0027, Cagra.0288s0011, Cagra.6738s0002, Cagra.7094s0017, Cagra.8477s0001, Cagra.10413s0002, Cagra.0882s0005, Cagra.4138s0017, Cagra.7229s0002, Cagra.1671s0058, Cagra.4456s0004, Cagra.0244s0002, Cagra.1472s0006, Cagra.2412s0001, Cagra.1561s0015, Cagra.16466s0001, Cagra.3166s0077, Cagra.3108s0002, Cagra.1062s0037, Cagra.1062s0039, Cagra.3628s0001, Cagra.10221s0022, Cagra.1777s0030, Cagra.0878s0003, Cagra.4247s0008, Cagra.14769s0001, Cagra.5862s0020, Cagra.1637s0014, Cagra.1637s0016, Cagra.1952s0001

Identifier: PWY-241
Synonyms: PCA cycle; C4 photosynthesis
Pathway class: Photosynthesis
Expected taxonomic range: Embryophyta
Evidence in the reference record: computational

Summary (from the reference record of this pathway):
RUBISCO (ribulose bisphosphate carboxylase/oxygenase) has both carboxylase (photosynthetic CO2 fixation) and oxygenase (photorespiration) activity. The carboxylase activity requires high CO2/O2 ratio to fix CO2, whereas the oxygenase activity acts at a decreased CO2/O2 ratio. At the time of RUBISCO's first evolution, atmospheric CO2 concentration was very high and favored carboxylase activity. However, later in evolution, atmospheric O2 began to rise and RUBISCO oxygenase activity increased while carboxylase activity decreased. At current CO2 levels, photorespiration can reduce photosynthesis by more than 40%. C4 plants have evolved to response to lowered CO2 level. The C4 photosynthetic carbon assimilation cycle transports CO2 from mesophyll cells to bundle sheath cells via C4 acids and generates a much higher concentration of CO2 in the bundle sheath cells. The result is a suppression of photorespiration and the maximization of photosynthesis. There are three variations of the C4 photosynthetic carbon assimilation cycle. Here the presented one is the so-called NADP-ME (NADP-malic enzyme) variant, found in major C4 crops such as maize, sorghum, and sugar cane.
